Tricarboxylic acid cycle in Ruficoccus amylovorans

Class: Carbohydrate metabolism. Proteins placed by automatic annotation (unreviewed entries).

Sub-pathway: (S)-malate from fumarate
Step 1 of 1: fumarate hydratase (EC 4.2.1.2). Genes: fumC (H5P28_03625, A0A842HA18)
  (S)-malate = fumarate + H2O [RHEA:12460]

Sub-pathway: isocitrate from oxaloacetate
Step 1 of 2: citrate synthase (unknown stereospecificity) (EC 2.3.3.16); citrate (Si)-synthase (EC 2.3.3.1). Genes: H5P28_03345 (A0A842HAX9)
  oxaloacetate + acetyl-CoA + H2O = citrate + CoA + H(+) [RHEA:16845]
Step 2 of 2: aconitate hydratase (EC 4.2.1.3); 2-methylisocitrate dehydratase (EC 4.2.1.99). Genes: acnA (H5P28_09880, A0A842HG65)
  citrate = D-threo-isocitrate [RHEA:10336]
  (2S,3R)-3-hydroxybutane-1,2,3-tricarboxylate = 2-methyl-cis-aconitate + H2O [RHEA:17941]

Sub-pathway: succinate from succinyl-CoA (ligase route)
Step 1 of 1: succinate--CoA ligase (ADP-forming) (EC 6.2.1.5); succinate--CoA ligase (GDP-forming) (EC 6.2.1.4). Genes: sucD (H5P28_19160, A0A842HIQ1), sucC (H5P28_19165, A0A842HL32)
  succinate + ATP + CoA = succinyl-CoA + ADP + phosphate [RHEA:17661]
  GTP + succinate + CoA = succinyl-CoA + GDP + phosphate [RHEA:22120]
